A KEGG organism pathway
Organism: Weissella ceti WS74 (Prokaryotes > Bacteria > Bacilli > Weissella)
The steps and any description are KEGG's general ones. This genome's genes are matched to them by orthology.

[Reactions]
2-Hydroxymuconate <=> gamma-Oxalocrotonate (R03966, EC 5.3.2.6). Catalysed by 4-oxalocrotonate tautomerase: WS74_0343.
Acetoacetyl-CoA => Acetyl-CoA. 2 Acetyl-CoA <=> CoA + Acetoacetyl-CoA (R00238, EC 2.3.1.9). Catalysed by acetyl-CoA C-acetyltransferase: WS74_0646.

Name of this pathway: Benzoate degradation - Weissella ceti WS74
KEGG pathway wct00362
Class: Metabolism > Xenobiotics biodegradation and metabolism
